Pathway: Glyoxylate and dicarboxylate metabolism - Fusarium verticillioides
KEGG pathway fvr00630
Organism: Fusarium verticillioides (Eukaryotes > Fungi > Ascomycetes > Sordariomycetes)
Projected from a reference pathway through KEGG orthologs, so not all of it need apply to this organism.
Class: Metabolism > Carbohydrate metabolism

## Glyoxylate cycle (module M00012, complete in this genome)
1. Acetyl-CoA + Oxaloacetate <=> Citrate. Citrate + CoA <=> Acetyl-CoA + H2O + Oxaloacetate (R00351, EC 2.3.3.1, 2.3.3.5). Catalysed by citrate synthase: FVEG_09500, FVEG_13556; 2-methylcitrate synthase: FVEG_00189.
2. Citrate <=> cis-Aconitate. Citrate <=> cis-Aconitate + H2O (R01325, EC 4.2.1.3). Catalysed by aconitate hydratase: FVEG_12152, FVEG_12271.
3. cis-Aconitate <=> Isocitrate. Isocitrate <=> cis-Aconitate + H2O (R01900, EC 4.2.1.3). Catalysed by aconitate hydratase: FVEG_12152, FVEG_12271.
4. Isocitrate => Glyoxylate. Isocitrate <=> Succinate + Glyoxylate (R00479, EC 4.1.3.1). Catalysed by isocitrate/methylisocitrate lyase: FVEG_00190, FVEG_02611.
5. Acetyl-CoA + Glyoxylate <=> (S)-Malate. (S)-Malate + CoA <=> Acetyl-CoA + H2O + Glyoxylate (R00472, EC 2.3.3.9). Catalysed by malate synthase: FVEG_01962.
6. (S)-Malate <=> Oxaloacetate. (S)-Malate + NAD+ <=> Oxaloacetate + NADH + H+ (R00342, EC 1.1.1.37). Catalysed by malate dehydrogenase: FVEG_09068, FVEG_09181.

## Photorespiration (module M00532, partly present)
1. D-Ribulose 1,5-bisphosphate => 2-Phosphoglycolate + 3-Phospho-D-glycerate. Reaction R03140. No gene is listed for this step.
2. 2-Phosphoglycolate => Glycolate. 2-Phosphoglycolate + H2O <=> Glycolate + Orthophosphate (R01334, EC 3.1.3.18). Catalysed by phosphoglycolate phosphatase: FVEG_12839.
3. Glycolate + Oxygen <=> Glyoxylate + Hydrogen peroxide (R00475, EC 1.1.3.15). Catalysed by (S)-2-hydroxy-acid oxidase: FVEG_01666, FVEG_12531.
4. Hydrogen peroxide => Oxygen. 2 Hydrogen peroxide <=> Oxygen + 2 H2O (R00009, EC 1.11.1.6). Catalysed by catalase: FVEG_03348, FVEG_05529, FVEG_05591, FVEG_05976, FVEG_11955, FVEG_12611.
5. From the product of step 3: Glyoxylate + L-Glutamate => 2-Oxoglutarate + Glycine. Glycine + 2-Oxoglutarate <=> Glyoxylate + L-Glutamate (R00372, EC 2.6.1.44). Catalysed by alanine-glyoxylate transaminase / serine-glyoxylate transaminase / serine-pyruvate transaminase: FVEG_11573.
- Alternative to step 5: Glyoxylate => Glycine. L-Alanine + Glyoxylate <=> Pyruvate + Glycine (R00369, EC 2.6.1.44). Catalysed by alanine-glyoxylate transaminase / serine-glyoxylate transaminase / serine-pyruvate transaminase: FVEG_11573.
6. Glycine => L-Serine. 5,10-Methylenetetrahydrofolate + Glycine + H2O <=> Tetrahydrofolate + L-Serine (R00945, EC 2.1.2.1). Catalysed by glycine hydroxymethyltransferase: FVEG_02339, FVEG_02585, FVEG_04963.
7. L-Serine + Glyoxylate <=> Hydroxypyruvate + Glycine (R00588, EC 2.6.1.45). Catalysed by alanine-glyoxylate transaminase / serine-glyoxylate transaminase / serine-pyruvate transaminase: FVEG_11573.
8. Hydroxypyruvate => D-Glycerate. D-Glycerate + NAD+ <=> Hydroxypyruvate + NADH + H+ (R01388, EC 1.1.1.26). Catalysed by glyoxylate reductase: FVEG_04412, FVEG_06873.
9. D-Glycerate => 3-Phospho-D-glycerate. ATP + D-Glycerate <=> ADP + 3-Phospho-D-glycerate (R01514, EC 2.7.1.31). Catalysed by D-glycerate 3-kinase: FVEG_03753, FVEG_04198.
10. From the product of step 7: Glycine => Ammonia. Glycine + Tetrahydrofolate + NAD+ <=> 5,10-Methylenetetrahydrofolate + Ammonia + CO2 + NADH + H+ (R01221, EC 1.4.1.27). Catalysed by glycine cleavage system P protein (glycine dehydrogenase): FVEG_02337; dihydrolipoyl dehydrogenase: FVEG_05079; glycine cleavage system T protein (aminomethyltransferase): FVEG_01276; glycine cleavage system H protein: FVEG_02338, FVEG_06633.

## Further reactions
- Acetyl-CoA => Acetoacetyl-CoA. 2 Acetyl-CoA <=> CoA + Acetoacetyl-CoA (R00238, EC 2.3.1.9). Catalysed by acetyl-CoA C-acetyltransferase: FVEG_03792, FVEG_06071.
- Oxalate => Formate. Oxalate <=> Formate + CO2 (R00522, EC 4.1.1.2). Catalysed by oxalate decarboxylase: FVEG_05899.
- Formate <=> CO2. Formate + NAD+ <=> H+ + CO2 + NADH (R00519, EC 1.17.1.9). Catalysed by formate dehydrogenase: FVEG_04761.
- Oxalate => Oxalyl-CoA. ATP + Oxalate + CoA <=> AMP + Diphosphate + Oxalyl-CoA (R01558, EC 6.2.1.8). Catalysed by oxalate---CoA ligase: FVEG_00321, FVEG_03096.
- Glycolate <=> Glyoxylate. Glycolate + NAD+ <=> Glyoxylate + NADH + H+ (R00717, EC 1.1.1.26). Catalysed by glyoxylate reductase: FVEG_04412, FVEG_06873.
- L-Glutamate => L-Glutamine. ATP + L-Glutamate + Ammonia <=> ADP + Orthophosphate + L-Glutamine (R00253, EC 6.3.1.2). Catalysed by glutamine synthetase: FVEG_00192, FVEG_02951.
- D-Glycerate => 2-Phospho-D-glycerate. D-Glycerate + ATP <=> 2-Phospho-D-glycerate + ADP (R08572, EC 2.7.1.165). Catalysed by glycerate 2-kinase: FVEG_03437.
- Acetate => Acetyl-CoA. ATP + Acetate + CoA <=> AMP + Diphosphate + Acetyl-CoA (R00235, EC 6.2.1.1). Catalysed by acetyl-CoA synthetase: FVEG_00781, FVEG_09899.
- 4-Hydroxy-2-oxoglutarate <=> Pyruvate + Glyoxylate (R00470, EC 4.1.3.16). Catalysed by 4-hydroxy-2-oxoglutarate aldolase: FVEG_04070, FVEG_06008, FVEG_07522, FVEG_07725, FVEG_08807, FVEG_10721.
- N-Formylderivatives => Formate. Formamide + H2O <=> Formate + Ammonia (R00524, EC 3.5.1.49). Catalysed by formamidase: FVEG_06567.
- N-Formylderivatives => Formate. 10-Formyltetrahydrofolate + H2O <=> Formate + Tetrahydrofolate (R00944, EC 3.5.1.10). Catalysed by formyltetrahydrofolate deformylase: FVEG_06640.
- N-Formylderivatives => Formate. L-Formylkynurenine + H2O <=> Formate + L-Kynurenine (R01959, EC 3.5.1.9). Catalysed by kynurenine formamidase: FVEG_08030.

## Modules complete in this genome
- Glyoxylate cycle (M00012)
- Glycine cleavage system (M00621)
